Organism: Oryza sativa Japonica Group
Source: MapMan bin assignment (MapMan store resource 541)

Genes assigned to this bin (2):
- LOC_Os06g51530
- LOC4329423 (large ribosomal subunit protein uL29)

MapMan bin: Protein biosynthesis > ribosome biogenesis > large ribosomal subunit (LSU) > LSU proteome > component uL29
Identifier: 17.1.2.1.31
Parent bin: Protein biosynthesis > ribosome biogenesis > large ribosomal subunit (LSU) > LSU proteome
